# C5-Branched dibasic acid metabolism - Corynebacterium lujinxingii
KEGG pathway cluj00660
Organism: Corynebacterium lujinxingii (Prokaryotes > Bacteria > Actinomycetota > Corynebacterium)
The steps and any description are KEGG's general ones. This genome's genes are matched to them by orthology.
Class: Metabolism > Carbohydrate metabolism

Isoleucine biosynthesis, pyruvate => 2-oxobutanoate (module M00535, partly present)
(1) Pyruvate => (R)-2-Methylmalate. Reaction R07399. No gene is listed for this step.
(2) (R)-2-Methylmalate <=> 2-Methylmaleate. (R)-2-Methylmalate <=> 2-Methylmaleate + H2O (R03896, EC 4.2.1.35). Catalysed by 3-isopropylmalate/(R)-2-methylmalate dehydratase large subunit: leuC (IAU68_05290); 3-isopropylmalate/(R)-2-methylmalate dehydratase small subunit: leuD (IAU68_05295).
(3) 2-Methylmaleate <=> D-erythro-3-Methylmalate. 2-Methylmaleate + H2O <=> D-erythro-3-Methylmalate (R03898, EC 4.2.1.35). Catalysed by 3-isopropylmalate/(R)-2-methylmalate dehydratase large subunit: leuC; 3-isopropylmalate/(R)-2-methylmalate dehydratase small subunit: leuD.
(4) D-erythro-3-Methylmalate <=> 2-Oxobutanoate. 2-Oxobutanoate + CO2 + NADH + H+ <=> D-erythro-3-Methylmalate + NAD+ (R00994, EC 1.1.1.85). Catalysed by 3-isopropylmalate dehydrogenase: IAU68_05175.

Further reactions
Pyruvate => (S)-2-Acetolactate. (S)-2-Acetolactate + CO2 <=> 2 Pyruvate (R00226, EC 2.2.1.6). Catalysed by acetolactate synthase I/II/III large subunit: IAU68_05135; acetolactate synthase I/III small subunit: ilvN (IAU68_05140).
(S)-2-Acetolactate => (R)-Acetoin. (S)-2-Acetolactate <=> (R)-Acetoin + CO2 (R02948, EC 4.1.1.5). Catalysed by acetolactate decarboxylase: budA (IAU68_02315).

Compounds on the reference map, across all species
Pyruvate; Acetyl-CoA; L-Glutamate; 2-Oxoglutarate; Acetate; Glyoxylate; Propanoyl-CoA; 2-Oxobutanoate; cis-Aconitate; Itaconate; Itaconyl-CoA; 4-Methylene-L-glutamate; (R)-Acetoin; (3S)-Citramalyl-CoA; 4-Methylene-L-glutamine; Mesaconate; 2-Methylmaleate; trans-Aconitate; (R)-2-Methylmalate; (S)-2-Methylmalate; 2-Hydroxyglutarate; Propanoyl phosphate; L-threo-3-Methylaspartate; (S)-2-Acetolactate; L-erythro-3-Methylmalyl-CoA; 2-Methylfumaryl-CoA; L-threo-3-Methylmalate; Methyloxaloacetate; D-threo-3-Methylmalate; D-erythro-3-Methylmalate; Parapyruvate; 4-Hydroxy-4-methylglutamate; 4-Methylene-2-oxoglutarate; 4-Methyl-L-glutamate; 2-Hydroxyparaconate

Related pathways
Glycolysis / Gluconeogenesis; Citrate cycle (TCA cycle); Alanine, aspartate and glutamate metabolism; Valine, leucine and isoleucine biosynthesis; Pyruvate metabolism; Propanoate metabolism; Nicotinate and nicotinamide metabolism
